Coronavirus disease - COVID-19 - Pan paniscus (bonobo) (part 2 of 2)
KEGG pathway pps05171
Organism: Pan paniscus (bonobo) (Eukaryotes > Animals > Mammals > Primates)
Derived from the reference map by orthology, which does not show that the pathway is active here.

Genes:
UBA52 (100972157): ubiquitin-60S ribosomal protein L40 [K02927]
103783677: ubiquitin-like [K02927]
117979283: ubiquitin-like [K02927]
129392963: LOW QUALITY PROTEIN: ubiquitin-like [K02927]
RPL41 (100978964): 60S ribosomal protein L41 [K02928]
RPL41 (130540655): large subunit ribosomal protein L41e [K02928]
RPL36A (100993427): 60S ribosomal protein L36a [K02929]
RPL36AL (103783851): 60S ribosomal protein L36a-like [K02929]
103785057: 60S ribosomal protein L36a-like [K02929]
103786542: 60S ribosomal protein L36a-like [K02929]
106634006: 60S ribosomal protein L36a-like [K02929]
106634016: 60S ribosomal protein L36a-like [K02929]
106634938: 60S ribosomal protein L36a-like [K02929]
106635129: 60S ribosomal protein L36a-like [K02929]
106635226: 60S ribosomal protein L36a-like [K02929]
106635252: 60S ribosomal protein L36a-like [K02929]
117974301: 60S ribosomal protein L36a-like [K02929]
100986141: LOW QUALITY PROTEIN: 60S ribosomal protein L4-like [K02930]
RPL4 (100989903): 60S ribosomal protein L4 [K02930]
RPL5 (100982254): 60S ribosomal protein L5 isoform X1 [K02932]
100987631: LOW QUALITY PROTEIN: 60S ribosomal protein L5-like [K02932]
100973658: 60S ribosomal protein L6-like [K02934]
100976413: 60S ribosomal protein L6 [K02934]
100987185: 60S ribosomal protein L6-like [K02934]
RPL6 (100995169): 60S ribosomal protein L6 isoform X1 [K02934]
100995196: 60S ribosomal protein L6-like [K02934]
100995836: 60S ribosomal protein L6 [K02934]
100995849: 60S ribosomal protein L6-like [K02934]
117976812: 60S ribosomal protein L6-like [K02934]
117978634: 60S ribosomal protein L6-like [K02934]
100973842: 60S ribosomal protein L7a-like [K02936]
100976099: 60S ribosomal protein L7a-like [K02936]
RPL7A (100979968): 60S ribosomal protein L7a [K02936]
100992402: 60S ribosomal protein L7a-like [K02936]
106634022: 60S ribosomal protein L7a-like [K02936]
106634890: 60S ribosomal protein L7a-like [K02936]
106635399: 60S ribosomal protein L7a [K02936]
100968901: 60S ribosomal protein L7-like [K02937]
100970354: 60S ribosomal protein L7-like [K02937]
RPL7 (100970544): 60S ribosomal protein L7 isoform X1 [K02937]
100978693: 60S ribosomal protein L7-like [K02937]
134728650: large subunit ribosomal protein L7e [K02937]
RPL8 (100984223): 60S ribosomal protein L8 [K02938]
100972024: 60S ribosomal protein L9-like [K02940]
RPL9 (100974646): 60S ribosomal protein L9 [K02940]
106633870: LOW QUALITY PROTEIN: 60S ribosomal protein L9-like [K02940]
RPLP0 (100972702): 60S acidic ribosomal protein P0 [K02941]
100978336: 60S acidic ribosomal protein P0-like [K02941]
103785954: 60S acidic ribosomal protein P0-like [K02941]
129398374: large subunit ribosomal protein LP0 [K02941]
RPLP1 (100976349): 60S acidic ribosomal protein P1 [K02942]
100980126: 60S acidic ribosomal protein P1-like [K02942]
100990261: 60S acidic ribosomal protein P1-like [K02942]
100992279: 60S acidic ribosomal protein P1-like [K02942]
103787134: 60S acidic ribosomal protein P1-like [K02942]
RPLP2 (100993496): 60S acidic ribosomal protein P2 [K02943]
RPS10 (100973697): 40S ribosomal protein S10 [K02947]
100975166: 40S ribosomal protein S10 [K02947]
100984337: putative 40S ribosomal protein S10-like [K02947]
100988537: 40S ribosomal protein S10-like [K02947]
100991856: 40S ribosomal protein S10-like [K02947]
103784583: 40S ribosomal protein S10 [K02947]
103785495: 40S ribosomal protein S10-like [K02947]
112437575: 40S ribosomal protein S10-like [K02947]
117976580: 40S ribosomal protein S10-like [K02947]
117976929: 40S ribosomal protein S10-like [K02947]
117977479: 40S ribosomal protein S10-like [K02947]
117979599: 40S ribosomal protein S10 [K02947]
117980810: 40S ribosomal protein S10-like [K02947]
100968454: 40S ribosomal protein S11-like [K02949]
RPS11 (100974535): 40S ribosomal protein S11 [K02949]
117975262: 40S ribosomal protein S11-like [K02949]
100971623: 40S ribosomal protein S12-like [K02951]
RPS12 (100980009): 40S ribosomal protein S12 [K02951]
100981964: 40S ribosomal protein S12-like [K02951]
117979990: 40S ribosomal protein S12-like [K02951]
RPS13 (100978034): 40S ribosomal protein S13 [K02953]
129393595: small subunit ribosomal protein S13e [K02953]
RPS14 (100972340): 40S ribosomal protein S14 isoform X1 [K02955]
100970447: 40S ribosomal protein S15a-like [K02957]
100974075: 40S ribosomal protein S15a-like [K02957]
100976037: 40S ribosomal protein S15a-like [K02957]
100980034: 40S ribosomal protein S15a-like [K02957]
100980458: 40S ribosomal protein S15a [K02957]
100985064: 40S ribosomal protein S15a-like [K02957]
103783798: 40S ribosomal protein S15a-like [K02957]
RPS15A (103783964): 40S ribosomal protein S15a [K02957]
117976602: 40S ribosomal protein S15a-like [K02957]
117977169: 40S ribosomal protein S15a-like [K02957]
129394500: small subunit ribosomal protein S15Ae [K02957]
134731150: small subunit ribosomal protein S15Ae [K02957]
100969813: LOW QUALITY PROTEIN: 40S ribosomal protein S15-like [K02958]
100972205: 40S ribosomal protein S15 [K02958]
RPS15 (100979953): 40S ribosomal protein S15 [K02958]
100990512: 40S ribosomal protein S15-like [K02958]
117977507: 40S ribosomal protein S15-like [K02958]
117979670: 40S ribosomal protein S15-like [K02958]
RPS15 (129394702): small subunit ribosomal protein S15e [K02958]
100967522: 40S ribosomal protein S16-like [K02960]
100971776: 40S ribosomal protein S16-like [K02960]
RPS16 (100973139): 40S ribosomal protein S16 [K02960]
100989504: 40S ribosomal protein S16-like [K02960]
117976352: 40S ribosomal protein S16-like [K02960]
134730594: small subunit ribosomal protein S16e [K02960]
100969426: 40S ribosomal protein S17-like [K02962]
100979771: 40S ribosomal protein S17-like [K02962]
100979955: 40S ribosomal protein S17-like [K02962]
100982750: 40S ribosomal protein S17-like [K02962]
100988184: small subunit ribosomal protein S17e [K02962]
RPS17 (103785516): 40S ribosomal protein S17 [K02962]
112438160: small subunit ribosomal protein S17e [K02962]
100984588: 40S ribosomal protein S18-like [K02964]
100988752: 40S ribosomal protein S18 [K02964]
RPS18 (100991551): 40S ribosomal protein S18 [K02964]
100991619: 40S ribosomal protein S18-like [K02964]
103786674: 40S ribosomal protein S18-like [K02964]
RPS19 (100973846): 40S ribosomal protein S19 [K02966]
103786555: 40S ribosomal protein S19-like [K02966]
100969087: 40S ribosomal protein S20 [K02969]
RPS20 (100995336): 40S ribosomal protein S20 [K02969]
100995772: 40S ribosomal protein S20-like [K02969]
106635047: 40S ribosomal protein S20-like [K02969]
112439073: 40S ribosomal protein S20-like [K02969]
100969204: 40S ribosomal protein S21 [K02971]
100970388: 40S ribosomal protein S21-like [K02971]
RPS21 (100988865): 40S ribosomal protein S21 isoform X1 [K02971]
RPS23 (100968155): 40S ribosomal protein S23 [K02973]
100987016: 40S ribosomal protein S23-like [K02973]
117981464: 40S ribosomal protein S23-like [K02973]
RPS24 (100968788): 40S ribosomal protein S24 isoform X6 [K02974]
100986671: 40S ribosomal protein S24-like [K02974]
117978982: small subunit ribosomal protein S24e [K02974]
RPS25 (100969986): 40S ribosomal protein S25 [K02975]
100978683: 40S ribosomal protein S25-like [K02975]
100980094: 40S ribosomal protein S25-like [K02975]
100984658: 40S ribosomal protein S25-like [K02975]
100985281: 40S ribosomal protein S25-like [K02975]
100973805: 40S ribosomal protein S26-like [K02976]
100978304: 40S ribosomal protein S26-like [K02976]
100978327: 40S ribosomal protein S26-like [K02976]
100978605: 40S ribosomal protein S26-like [K02976]
RPS26 (100979989): 40S ribosomal protein S26 [K02976]
100982190: 40S ribosomal protein S26-like [K02976]
100984483: 40S ribosomal protein S26-like [K02976]
100991656: 40S ribosomal protein S26-like [K02976]
100991751: 40S ribosomal protein S26 [K02976]
100995306: 40S ribosomal protein S26-like [K02976]
100995729: 40S ribosomal protein S26-like [K02976]
106634101: 40S ribosomal protein S26-like [K02976]
106635124: 40S ribosomal protein S26-like [K02976]
117974775: 40S ribosomal protein S26-like [K02976]
117976130: 40S ribosomal protein S26-like [K02976]
129393187: small subunit ribosomal protein S26e [K02976]
RPS27A (100985757): ubiquitin-40S ribosomal protein S27a [K02977]
100990877: ubiquitin-40S ribosomal protein S27a-like [K02977]
100994837: ubiquitin-40S ribosomal protein S27a-like [K02977]
106634171: LOW QUALITY PROTEIN: ubiquitin-40S ribosomal protein S27a-like [K02977]
RPS27L (100968905): 40S ribosomal protein S27-like isoform X2 [K02978]
100972384: 40S ribosomal protein S27 [K02978]
100978430: 40S ribosomal protein S27-like [K02978]
RPS27 (100990626): 40S ribosomal protein S27 isoform X1 [K02978]
106634055: 40S ribosomal protein S27-like [K02978]
106634091: 40S ribosomal protein S27-like [K02978]
106634652: 40S ribosomal protein S27-like [K02978]
106634670: 40S ribosomal protein S27-like [K02978]
106634773: 40S ribosomal protein S27-like [K02978]
106634892: 40S ribosomal protein S27-like [K02978]
106635239: 40S ribosomal protein S27-like [K02978]
106635315: 40S ribosomal protein S27-like [K02978]
106635316: 40S ribosomal protein S27-like [K02978]
106635329: 40S ribosomal protein S27-like [K02978]
106635354: 40S ribosomal protein S27-like [K02978]
106635432: 40S ribosomal protein S27 [K02978]
106635514: 40S ribosomal protein S27-like [K02978]
117976156: 40S ribosomal protein S27-like [K02978]
RPS28 (100973358): 40S ribosomal protein S28 [K02979]
112438156: 40S ribosomal protein S28-like [K02979]
117976524: 40S ribosomal protein S28 [K02979]
129394397: small subunit ribosomal protein S28e [K02979]
134728371: small subunit ribosomal protein S28e [K02979]
RPS29 (100985883): 40S ribosomal protein S29 isoform X2 [K02980]
112437582: LOW QUALITY PROTEIN: 40S ribosomal protein S29-like [K02980]
112437981: 40S ribosomal protein S29-like [K02980]
112439306: 40S ribosomal protein S29-like [K02980]
112441161: 40S ribosomal protein S29-like [K02980]
117974838: 40S ribosomal protein S29-like [K02980]
117979291: 40S ribosomal protein S29-like [K02980]
117979934: 40S ribosomal protein S29-like [K02980]
117980913: 40S ribosomal protein S29-like [K02980]
117981065: 40S ribosomal protein S29-like [K02980]
117981206: LOW QUALITY PROTEIN: 40S ribosomal protein S29-like [K02980]
117981731: 40S ribosomal protein S29-like [K02980]
129398611: small subunit ribosomal protein S29e [K02980]
RPS2 (100967717): 40S ribosomal protein S2 [K02981]
100967986: 40S ribosomal protein S2 [K02981]
100968825: 40S ribosomal protein S2-like [K02981]
100969047: 40S ribosomal protein S2-like [K02981]
100978584: 40S ribosomal protein S2-like [K02981]
100991300: 40S ribosomal protein S2-like [K02981]
100994687: 40S ribosomal protein S2-like [K02981]
103785726: 40S ribosomal protein S2-like [K02981]
112437574: 40S ribosomal protein S2-like [K02981]
112440841: 40S ribosomal protein S2-like [K02981]
117977723: 40S ribosomal protein S2 [K02981]
100969474: ubiquitin-60S ribosomal protein L40-like [K02983]
FAU (100973725): ubiquitin-like protein fubi and ribosomal protein S30 [K02983]
100981043: putative ubiquitin-like protein FUBI-like protein ENSP00000310146 isoform X1 [K02983]
100975318: 40S ribosomal protein S3a isoform X1 [K02984]
100975741: 40S ribosomal protein S3a-like [K02984]
100980789: 40S ribosomal protein S3a-like [K02984]
100986129: 40S ribosomal protein S3a-like [K02984]
100988060: 40S ribosomal protein S3a [K02984]
103784448: 40S ribosomal protein S3a-like [K02984]
100981339: 40S ribosomal protein S3-like [K02985]
RPS3 (100985646): 40S ribosomal protein S3 [K02985]
100979006: 40S ribosomal protein S4, X isoform-like [K02987]
RPS4X (100989269): 40S ribosomal protein S4, X isoform [K02987]
RPS4Y1 (129395569): small subunit ribosomal protein S4e [K02987]
RPS4Y2 (129395586): small subunit ribosomal protein S4e [K02987]
129397144: small subunit ribosomal protein S4e [K02987]
RPS5 (100978908): 40S ribosomal protein S5 [K02989]
RPS6 (100972194): small ribosomal subunit protein eS6 [K02991]
100979187: 40S ribosomal protein S6-like [K02991]
100973105: 40S ribosomal protein S7 [K02993]
RPS7 (100975814): 40S ribosomal protein S7 [K02993]
100990206: 40S ribosomal protein S7-like [K02993]
100991622: 40S ribosomal protein S7-like [K02993]
100991892: 40S ribosomal protein S7-like [K02993]
130541026: small subunit ribosomal protein S7e [K02993]
134730372: small subunit ribosomal protein S7e [K02993]
RPS8 (100973728): 40S ribosomal protein S8 [K02995]
100977628: 40S ribosomal protein S8-like [K02995]
129393787: small subunit ribosomal protein S8e [K02995]
RPS9 (100982391): 40S ribosomal protein S9 [K02997]
100982525: 40S ribosomal protein S9-like [K02997]
100969901: 40S ribosomal protein SA-like [K02998]
100975092: 40S ribosomal protein SA [K02998]
RPSA (100986716): 40S ribosomal protein SA [K02998]
100989066: 40S ribosomal protein SA-like isoform X1 [K02998]
100992158: 40S ribosomal protein SA [K02998]
100994942: 40S ribosomal protein SA-like [K02998]
106633834: 40S ribosomal protein SA-like [K02998]
106634327: 40S ribosomal protein SA-like [K02998]
106634459: 40S ribosomal protein SA-like [K02998]
106635506: 40S ribosomal protein SA [K02998]
117981705: small subunit ribosomal protein SAe [K02998]
129394932: small subunit ribosomal protein SAe [K02998]
TNF (100977674): tumor necrosis factor [K03156]
TNFRSF1A (100983212): tumor necrosis factor receptor superfamily member 1A [K03158]
TRAF3 (100980798): TNF receptor-associated factor 3 isoform X1 [K03174]
TRAF6 (100983960): TNF receptor-associated factor 6 [K03175; EC 2.3.2.27]
VWF (100985238): von Willebrand factor [K03900]
FGA (100991875): fibrinogen alpha chain [K03903]
FGB (100992445): fibrinogen beta chain [K03904]
FGG (100991527): fibrinogen gamma chain isoform X2 [K03905]
F13B (100967470): coagulation factor XIII B chain [K03906]
F13A1 (100982798): coagulation factor XIII A chain [K03917; EC 2.3.2.13]
C1QA (100993798): complement C1q subcomponent subunit A [K03986]
C1QB (100994127): complement C1q subcomponent subunit B [K03987]
C1QC (112440503): complement C1q subcomponent subunit C [K03988]
C4B (100988452): complement C4-B [K03989]
C4A (117980567): complement C4-A [K03989]
C3 (100982432): complement C3 [K03990]
MBL2 (100977606): mannose-binding protein C [K03991]
100982840: mannose-binding protein A-like [K03991]
100992380: mannose-binding protein A-like [K03991]
MASP1 (100970830): mannan-binding lectin serine protease 1 isoform X2 [K03992; EC 3.4.21.-]
MASP2 (100981899): mannan-binding lectin serine protease 2 isoform X3 [K03993; EC 3.4.21.104]
C5 (100986224): complement C5 isoform X1 [K03994]
C6 (100978093): complement component C6 [K03995]
C7 (100977761): complement component C7 [K03996]
C8A (100976288): complement component C8 alpha chain [K03997]
C8B (100976626): complement component C8 beta chain isoform X1 [K03998]
C8G (100982752): complement component C8 gamma chain isoform X2 [K03999]
C9 (100974282): complement component C9 [K04000]
C3AR1 (100990231): C3a anaphylatoxin chemotactic receptor [K04009]
C5AR1 (100975182): C5a anaphylatoxin chemotactic receptor 1 [K04010]
AGTR1 (100992718): type-1 angiotensin II receptor isoform X3 [K04166]
MAS1 (100992694): proto-oncogene Mas [K04303]
EGFR (100974885): epidermal growth factor receptor isoform X1 [K04361; EC 2.7.10.1]
MAPK3 (100979542): mitogen-activated protein kinase 3 isoform X1 [K04371; EC 2.7.11.24]
MAPK1 (100995567): mitogen-activated protein kinase 1 [K04371; EC 2.7.11.24]
FOS (100987957): protein c-Fos [K04379]
TAB2 (100992480): TGF-beta-activated kinase 1 and MAP3K7-binding protein 2 isoform X1 [K04404]
MAP3K7 (100974026): mitogen-activated protein kinase kinase kinase 7 isoform X1 [K04427; EC 2.7.11.25]
MAPK8 (100982480): mitogen-activated protein kinase 8 isoform X1 [K04440; EC 2.7.11.24]
MAPK10 (100984173): mitogen-activated protein kinase 10 isoform X5 [K04440; EC 2.7.11.24]
MAPK9 (100990080): mitogen-activated protein kinase 9 isoform X1 [K04440; EC 2.7.11.24]
MAPK11 (100980937): mitogen-activated protein kinase 11 isoform X1 [K04441; EC 2.7.11.24]
MAPK12 (100981268): mitogen-activated protein kinase 12 isoform X1 [K04441; EC 2.7.11.24]
MAPK13 (100982544): mitogen-activated protein kinase 13 isoform X4 [K04441; EC 2.7.11.24]
MAPK14 (100983649): mitogen-activated protein kinase 14 isoform X4 [K04441; EC 2.7.11.24]
JUN (100980908): transcription factor Jun [K04448]
CHUK (100995228): inhibitor of nuclear factor kappa-B kinase subunit alpha isoform X1 [K04467; EC 2.7.11.10]
IL1B (100993613): interleukin-1 beta [K04519]
STAT3 (100987766): signal transducer and activator of transcription 3 isoform X7 [K04692]
IRF9 (100973587): interferon regulatory factor 9 isoform X5 [K04693]
MYD88 (100996159): myeloid differentiation primary response protein MyD88 [K04729]
IRAK1 (100981891): interleukin-1 receptor-associated kinase 1 isoform X2 [K04730; EC 2.7.11.1]
IRAK4 (100968191): interleukin-1 receptor-associated kinase 4 isoform X1 [K04733; EC 2.7.11.1]
NFKBIA (100972867): NF-kappa-B inhibitor alpha [K04734]
RELA (100988429): transcription factor p65 isoform X1 [K04735]
IL6R (100972031): interleukin-6 receptor subunit alpha isoform X1 [K05055]
IL6ST (100992032): interleukin-6 receptor subunit beta isoform X1 [K05060]
IFNAR1 (100995446): interferon alpha/beta receptor 1 [K05130]
IFNAR2 (100995792): interferon alpha/beta receptor 2 isoform X1 [K05131]
TLR3 (100984258): toll-like receptor 3 precursor [K05401]
TLR7 (100986249): toll-like receptor 7 [K05404]
IL6 (100967827): interleukin-6 isoform X2 [K05405]
IL12A (100979574): interleukin-12 subunit alpha [K05406]
TBK1 (100990211): serine/threonine-protein kinase TBK1 [K05410; EC 2.7.11.10]
IRF3 (100977114): interferon regulatory factor 3 isoform X3 [K05411]
100967539: interferon alpha-21 [K05414]
100968231: interferon alpha-4 [K05414]
100968579: interferon alpha-7 [K05414]
100968923: interferon alpha-4-like [K05414]
100969275: interferon alpha-17-like [K05414]
100969624: interferon alpha-16 [K05414]
100970300: interferon alpha-17-like [K05414]
100970658: interferon alpha-14 [K05414]
IFNA6 (100971675): interferon alpha-6 [K05414]
100972005: interferon alpha-1/13-like [K05414]
100972354: interferon alpha-2 [K05414]
IFNA8 (100972691): interferon alpha-8 [K05414]
100973049: interferon alpha-1/13 [K05414]
100995734: interferon alpha-5 [K05414]
117981650: interferon alpha-17 [K05414]
117981651: interferon alpha-4-like [K05414]
117981652: interferon alpha-7 [K05414]
117981653: interferon alpha-7 [K05414]
IFNB1 (100995851): interferon beta [K05415]
CSF3 (100972250): granulocyte colony-stimulating factor isoform X1 [K05423]
IL12B (100989950): interleukin-12 subunit beta [K05425]
CSF2 (100995954): granulocyte-macrophage colony-stimulating factor [K05427]
IL2 (100984780): interleukin-2 [K05429]
SYK (100978194): tyrosine-protein kinase SYK [K05855; EC 2.7.10.2]
PLCG2 (100984694): 1-phosphatidylinositol 4,5-bisphosphate phosphodiesterase gamma-2 isoform X1 [K05859; EC 3.1.4.11]
ADAM17 (100988650): disintegrin and metalloproteinase domain-containing protein 17 isoform X1 [K06059; EC 3.4.24.86]
FCGR2A (100991644): low affinity immunoglobulin gamma Fc region receptor II-a isoform X1 [K06472]
SELP (100983243): P-selectin [K06496]
NRP1 (100991261): neuropilin-1 isoform X2 [K06724]
100970186: putative V-set and immunoglobulin domain-containing-like protein IGHV4OR15-8 [K06856]
100979030: putative V-set and immunoglobulin domain-containing-like protein IGHV1OR21-1 [K06856]
100983622: Ig heavy chain Mem5-like [K06856]
100989153: putative V-set and immunoglobulin domain-containing-like protein IGHV4OR15-8 [K06856]
103785315: putative V-set and immunoglobulin domain-containing-like protein IGHV4OR15-8 [K06856]
103785316: putative V-set and immunoglobulin domain-containing-like protein IGHV4OR15-8 [K06856]
117975722: uncharacterized protein LOC117975722 [K06856]
117975725: uncharacterized protein LOC117975725 [K06856]
IKBKB (100989390): inhibitor of nuclear factor kappa-B kinase subunit beta isoform X1 [K07209; EC 2.7.11.10]
IKBKG (100987483): NF-kappa-B essential modulator isoform X1 [K07210]
117977645: NF-kappa-B essential modulator-like isoform X1 [K07210]
IKBKE (100992569): inhibitor of nuclear factor kappa-B kinase subunit epsilon isoform X1 [K07211; EC 2.7.11.10]
HBEGF (100977885): proheparin-binding EGF-like growth factor [K08523]
TMPRSS2 (100988626): transmembrane protease serine 2 isoform X2 [K09633; EC 3.4.21.122]
ACE2 (100970340): angiotensin-converting enzyme 2 isoform X1 [K09708; EC 3.4.17.23]
CXCL8 (100978369): interleukin-8 [K10030]
TLR2 (100994768): toll-like receptor 2 precursor [K10159]
TLR4 (100980644): toll-like receptor 4 precursor [K10160]
TLR8 (100986586): toll-like receptor 8 isoform X1 [K10170]
JAK1 (100972202): tyrosine-protein kinase JAK1 isoform X1 [K11217; EC 2.7.10.2]
TYK2 (100979090): non-receptor tyrosine-protein kinase TYK2 isoform X1 [K11219; EC 2.7.10.2]
STAT1 (100971620): signal transducer and activator of transcription 1-alpha/beta isoform X2 [K11220]
STAT2 (100972085): signal transducer and activator of transcription 2 isoform X3 [K11221]
ISG15 (129394288): ubiquitin-like protein ISG15 [K12159]
RIGI (100967985): antiviral innate immune response receptor RIG-I isoform X1 [K12646; EC 5.6.2.6]
IFIH1 (100981559): interferon-induced helicase C domain-containing protein 1 [K12647; EC 5.6.2.6]
MAVS (100979730): mitochondrial antiviral-signaling protein isoform X1 [K12648]
STING1 (100981835): stimulator of interferon genes protein isoform X1 [K12654]
CXCL10 (100992984): C-X-C motif chemokine 10 [K12671]
NLRP3 (100984425): NACHT, LRR and PYD domains-containing protein 3 [K12800]
ADAR (100988581): double-stranded RNA-specific adenosine deaminase isoform X2 [K12968; EC 3.5.4.37]
OAS3 (100970211): 2'-5'-oligoadenylate synthase 3 isoform X1 [K14216; EC 2.7.7.84]
OAS1 (100993699): 2'-5'-oligoadenylate synthase 1 isoform X1 [K14216; EC 2.7.7.84]
OAS2 (103783986): 2'-5'-oligoadenylate synthase 2 [K14216; EC 2.7.7.84]
OAS2 (130540460): 2'-5'-oligoadenylate synthetase [K14216; EC 2.7.7.84]
CCL2 (100981087): C-C motif chemokine 2 [K14624]
MX1 (100988065): interferon-induced GTP-binding protein Mx1 [K14754]
MX2 (100989395): interferon-induced GTP-binding protein Mx2 [K14754]
EIF2AK2 (100982543): interferon-induced, double-stranded RNA-activated protein kinase [K16195; EC 2.7.11.1]
CGAS (100990327): cyclic GMP-AMP synthase [K17834; EC 2.7.7.86]
PRKCB (100970296): protein kinase C beta type isoform X1 [K19662; EC 2.7.11.13]
PRKCG (100990245): protein kinase C gamma type [K19663; EC 2.7.11.13]
CYBB (100982531): cytochrome b-245 heavy chain isoform X1 [K21421; EC 1.-.-.-]
